Pathway: Lysine degradation - Spiribacter curvatus
KEGG pathway spiu00310
Organism: Spiribacter curvatus (Prokaryotes > Bacteria > other Gammaproteobacteria > Spiribacter)
Derived from the reference map by orthology, which does not show that the pathway is active here.
Class: Metabolism > Amino acid metabolism

Reactions:
- 5-Oxopentanoate <=> Glutarate. 5-Oxopentanoate + NAD+ + H2O <=> Glutarate + NADH + H+ (R02401, EC 1.2.1.20). Catalysed by succinate-semialdehyde dehydrogenase / glutarate-semialdehyde dehydrogenase: SPICUR_02485.
- Acetoacetyl-CoA => Acetyl-CoA. 2 Acetyl-CoA <=> CoA + Acetoacetyl-CoA (R00238, EC 2.3.1.9). Catalysed by acetyl-CoA C-acetyltransferase: SPICUR_02235.
- Delta1-Piperideine-2-carboxylate => L-Pipecolate. L-Pipecolate + NADP+ <=> Delta1-Piperideine-2-carboxylate + NADPH + H+ (R02203, EC 1.5.1.1). Catalysed by 1-piperideine-2-carboxylate/1-pyrroline-2-carboxylate reductase [NAD(P)H]: SPICUR_00995.
- [Dihydrolipoyllysine-residue succinyltransferase] S-glutaryldihydrolipoyllysine => Glutaryl-CoA. Glutaryl-CoA + Enzyme N6-(dihydrolipoyl)lysine <=> CoA + [Dihydrolipoyllysine-residue succinyltransferase] S-glutaryldihydrolipoyllysine (R02571, EC 2.3.1.61). Catalysed by 2-oxoglutarate dehydrogenase E2 component (dihydrolipoamide succinyltransferase): SPICUR_00365.
- Enzyme N6-(dihydrolipoyl)lysine => Enzyme N6-(lipoyl)lysine. Enzyme N6-(dihydrolipoyl)lysine + NAD+ <=> Enzyme N6-(lipoyl)lysine + NADH + H+ (R07618, EC 1.8.1.4). Catalysed by dihydrolipoyl dehydrogenase: SPICUR_00205, SPICUR_00370.
- D-Lysine <=> 6-Amino-2-oxohexanoate. D-Lysine + 2-Oxo acid <=> 6-Amino-2-oxohexanoate + D-Amino acid (R02851, EC 2.6.1.21). Catalysed by D-alanine transaminase: SPICUR_06965.
- Delta1-Piperideine-2-carboxylate => L-Pipecolate. L-Pipecolate + NAD+ <=> Delta1-Piperideine-2-carboxylate + NADH + H+ (R02201, EC 1.5.1.1). Catalysed by 1-piperideine-2-carboxylate/1-pyrroline-2-carboxylate reductase [NAD(P)H]: SPICUR_00995.
